Nitrate reduction (assimilation) in Beauveria bassiana ARSEF 2860

Class: Nitrogen metabolism. Proteins placed by automatic annotation (unreviewed entries).

Member: nitrite reductase [NAD(P)H] (EC 1.7.1.4); nitrite reductase (NADH) (EC 1.7.1.15). Genes: BBA_05635 (J4KN93)
  NH4(+) + 3 NAD(+) + 2 H2O = nitrite + 3 NADH + 5 H(+) [RHEA:24628]
  NH4(+) + 3 NADP(+) + 2 H2O = nitrite + 3 NADPH + 5 H(+) [RHEA:24632]
